Organism: Acer truncatum
Source: MapMan bin assignment (PLAZA 5.0)

Component cpTatC (2):
Atru.chr11.334, Atru.chr11.341

Component Tha4 (1):
Atru.chr2.818

Component HCF106 (1):
Atru.chr1.400

MapMan bin: Protein translocation > chloroplast > thylakoid membrane Tat translocation system
Identifier: 23.1.6
Parent bin: Protein translocation > chloroplast
Child terms with annotated genes: Protein translocation > chloroplast > thylakoid membrane Tat translocation system > component cpTatC (2); Protein translocation > chloroplast > thylakoid membrane Tat translocation system > component Tha4 (1); Protein translocation > chloroplast > thylakoid membrane Tat translocation system > component HCF106 (1)
